Malonyl-CoA biosynthesis in Amycolatopsis jiangsuensis

Class: Lipid metabolism. Proteins placed by automatic annotation (unreviewed entries).

Sub-pathway: malonyl-CoA from acetyl-CoA
Step 1 of 1: acetyl-CoA carboxytransferase (EC 2.1.3.15). Genes: BJY18_003889 (A0A840IZS7)
  N(6)-carboxybiotinyl-L-lysyl-[protein] + acetyl-CoA = N(6)-biotinyl-L-lysyl-[protein] + malonyl-CoA [RHEA:54728]
